Coenzyme metabolism > chlorophyll metabolism > chlorophyll biosynthesis > protochlorophyllide oxidoreductase (POR) activities > light-dependent POR chaperone (CPP1)
Erigeron canadensis, MapMan bin assignment (PLAZA 5.0)

Identifier: 7.13.1.4.2
Parent bin: Coenzyme metabolism > chlorophyll metabolism > chlorophyll biosynthesis > protochlorophyllide oxidoreductase (POR) activities

Genes assigned to this bin (2):
- ECA238G0650
- ECA246G3353
